Organism: Candidatus Entotheonella gemina. Proteins placed by automatic annotation (unreviewed entries).

Sub-pathway: 1-deoxy-D-xylulose 5-phosphate from D-glyceraldehyde 3-phosphate and pyruvate
Step 1 of 1: 1-deoxy-D-xylulose-5-phosphate synthase (EC 2.2.1.7). Genes: dxs (ETSY2_08735, W4MCF4)
  D-glyceraldehyde 3-phosphate + pyruvate + H(+) = 1-deoxy-D-xylulose 5-phosphate + CO2 [RHEA:12605]

Pathway: 1-deoxy-D-xylulose 5-phosphate biosynthesis (metabolic intermediate biosynthesis) in Candidatus Entotheonella gemina.
